Transport in unclassified Clostridiales 2 (metagenomic species pangenome msp_0685)
Subsystem of Gut microbiome atlas model msp_0685, a genome-scale metabolic model of unclassified Clostridiales 2 (metagenomic species pangenome msp_0685). It holds 139 reactions.
The model file names no subsystems; reactions are grouped by the subsystem or pathway that their identifiers have in BiGG, VMH, KEGG or MetaCyc, so a group may be only a fragment of its pathway.

reaction | equation | compartment | EC | gene rule | PMID
t_Cl | Cl- [boundary] <=> Cl- [cytosol] | several | - | - | -
t_Sulfate | Sulfate [boundary] <=> Sulfate [cytosol] | several | - | - | -
t_Cu2+ | Cu2+ [boundary] <=> Cu2+ [cytosol] | several | - | - | -
t_Mg | Mg [boundary] <=> Mg [cytosol] | several | - | - | -
t_Ca2+ | Ca2+ [boundary] <=> Ca2+ [cytosol] | several | - | - | -
t_NH3 | NH3 [boundary] <=> NH3 [cytosol] | several | - | - | -
t_H2O | H2O [boundary] <=> H2O [cytosol] | several | - | - | -
t_Biomass | Biomass [boundary] <=> Biomass [cytosol] | several | - | - | -
t_Butyrate | Butyrate [boundary] <=> Butyrate [cytosol] | several | - | - | -
t_D-Lactate | D-Lactate [boundary] <=> D-Lactate [cytosol] | several | - | - | -
t_Ethanol | Ethanol [boundary] <=> Ethanol [cytosol] | several | - | - | -
t_Formate | Formate [boundary] <=> Formate [cytosol] | several | - | - | -
t_L-Lactate | L-Lactate [boundary] <=> L-Lactate [cytosol] | several | - | - | -
t_Nitrite | Nitrite [boundary] <=> Nitrite [cytosol] | several | - | - | -
t_Phosphate | Phosphate [boundary] <=> Phosphate [cytosol] | several | - | - | -
t_Propionate | Propionate [boundary] <=> Propionate [cytosol] | several | - | - | -
t_O2 | O2 [boundary] <=> O2 [cytosol] | several | - | - | -
t_D-Glucose | D-Glucose [boundary] <=> D-Glucose [cytosol] | several | - | - | -
t_CO2 | CO2 [boundary] <=> CO2 [cytosol] | several | - | - | -
t_Acetate | Acetate [boundary] <=> Acetate [cytosol] | several | - | - | -
t_Succinate | Succinate [boundary] <=> Succinate [cytosol] | several | - | - | -
t_H2S | H2S [boundary] <=> H2S [cytosol] | several | - | - | -
t_Fe2 | Fe2+ [boundary] <=> Fe2+ [cytosol] | several | - | - | -
t_fe3 | fe3 [boundary] <=> fe3 [cytosol] | several | - | - | -
t_Acetaldehyde | Acetaldehyde [boundary] <=> Acetaldehyde [cytosol] | several | - | - | -
t_Adenosine | Adenosine [boundary] <=> Adenosine [cytosol] | several | - | - | -
t_AMP | AMP [boundary] <=> AMP [cytosol] | several | - | - | -
t_Amylotriose | Amylotriose [boundary] <=> Amylotriose [cytosol] | several | - | - | -
t_BIOT | BIOT [boundary] <=> BIOT [cytosol] | several | - | - | -
t_Choline | Choline [boundary] <=> Choline [cytosol] | several | - | - | -
t_Cytidine | Cytidine [boundary] <=> Cytidine [cytosol] | several | - | - | -
t_Cytosine | Cytosine [boundary] <=> Cytosine [cytosol] | several | - | - | -
t_DAlanine | D-Alanine [boundary] <=> D-Alanine [cytosol] | several | - | - | -
t_Deoxyadenosine | Deoxyadenosine [boundary] <=> Deoxyadenosine [cytosol] | several | - | - | -
t_Deoxyguanosine | Deoxyguanosine [boundary] <=> Deoxyguanosine [cytosol] | several | - | - | -
t_Deoxyinosine | Deoxyinosine [boundary] <=> Deoxyinosine [cytosol] | several | - | - | -
t_Deoxyuridine | Deoxyuridine [boundary] <=> Deoxyuridine [cytosol] | several | - | - | -
t_DRibose | D-Ribose [boundary] <=> D-Ribose [cytosol] | several | - | - | -
t_DSerine | D-Serine [boundary] <=> D-Serine [cytosol] | several | - | - | -
t_Glycerol | Glycerol [boundary] <=> Glycerol [cytosol] | several | - | - | -
t_GSH | GSH [boundary] <=> GSH [cytosol] | several | - | - | -
t_Guanine | Guanine [boundary] <=> Guanine [cytosol] | several | - | - | -
t_H2S2O3 | H2S2O3 [boundary] <=> H2S2O3 [cytosol] | several | - | - | -
t_Heme | Heme [boundary] <=> Heme [cytosol] | several | - | - | -
t_Homocysteine | Homocysteine [boundary] <=> Homocysteine [cytosol] | several | - | - | -
t_HYXN | HYXN [boundary] <=> HYXN [cytosol] | several | - | - | -
t_Inosine | Inosine [boundary] <=> Inosine [cytosol] | several | - | - | -
t_LACT | LACT [boundary] <=> LACT [cytosol] | several | - | - | -
t_LAlanine | L-Alanine [boundary] <=> L-Alanine [cytosol] | several | - | - | -
t_LArabinose | L-Arabinose [boundary] <=> L-Arabinose [cytosol] | several | - | - | -
t_LArginine | L-Arginine [boundary] <=> L-Arginine [cytosol] | several | - | - | -
t_LAsparagine | L-Asparagine [boundary] <=> L-Asparagine [cytosol] | several | - | - | -
t_LAspartate | L-Aspartate [boundary] <=> L-Aspartate [cytosol] | several | - | - | -
t_LCysteine | L-Cysteine [boundary] <=> L-Cysteine [cytosol] | several | - | - | -
t_LGlutamate | L-Glutamate [boundary] <=> L-Glutamate [cytosol] | several | - | - | -
t_LGlutamine | L-Glutamine [boundary] <=> L-Glutamine [cytosol] | several | - | - | -
t_LHistidine | L-Histidine [boundary] <=> L-Histidine [cytosol] | several | - | - | -
t_LInositol | L-Inositol [boundary] <=> L-Inositol [cytosol] | several | - | - | -
t_LIsoleucine | L-Isoleucine [boundary] <=> L-Isoleucine [cytosol] | several | - | - | -
t_LLeucine | L-Leucine [boundary] <=> L-Leucine [cytosol] | several | - | - | -
t_LLysine | L-Lysine [boundary] <=> L-Lysine [cytosol] | several | - | - | -
t_LMethionine | L-Methionine [boundary] <=> L-Methionine [cytosol] | several | - | - | -
t_LPhenylalanine | L-Phenylalanine [boundary] <=> L-Phenylalanine [cytosol] | several | - | - | -
t_LThreonine | L-Threonine [boundary] <=> L-Threonine [cytosol] | several | - | - | -
t_LTryptophan | L-Tryptophan [boundary] <=> L-Tryptophan [cytosol] | several | - | - | -
t_LTyrosine | L-Tyrosine [boundary] <=> L-Tyrosine [cytosol] | several | - | - | -
t_LValine | L-Valine [boundary] <=> L-Valine [cytosol] | several | - | - | -
t_Maltose | Maltose [boundary] <=> Maltose [cytosol] | several | - | - | -
t_Niacin | Niacin [boundary] <=> Niacin [cytosol] | several | - | - | -
t_Ornithine | Ornithine [boundary] <=> Ornithine [cytosol] | several | - | - | -
t_PPi | PPi [boundary] <=> PPi [cytosol] | several | - | - | -
t_XAN | XAN [boundary] <=> XAN [cytosol] | several | - | - | -
t_5Deoxyadenosine | 5'-Deoxyadenosine [boundary] <=> 5'-Deoxyadenosine [cytosol] | several | - | - | -
t_Acetoacetate | Acetoacetate [boundary] <=> Acetoacetate [cytosol] | several | - | - | -
t_CysGly | Cys-Gly [boundary] <=> Cys-Gly [cytosol] | several | - | - | -
t_Glycine | Glycine [boundary] <=> Glycine [cytosol] | several | - | - | -
t_Glycolaldehyde | Glycolaldehyde [boundary] <=> Glycolaldehyde [cytosol] | several | - | - | -
t_LProline | L-Proline [boundary] <=> L-Proline [cytosol] | several | - | - | -
t_Maltohexaose | Maltohexaose [boundary] <=> Maltohexaose [cytosol] | several | - | - | -
t_Methanol | Methanol [boundary] <=> Methanol [cytosol] | several | - | - | -
t_Putrescine | Putrescine [boundary] <=> Putrescine [cytosol] | several | - | - | -
t_Pyridoxal | Pyridoxal [boundary] <=> Pyridoxal [cytosol] | several | - | - | -
t_Riboflavin | Riboflavin [boundary] <=> Riboflavin [cytosol] | several | - | - | -
t_Sorbitol | Sorbitol [boundary] <=> Sorbitol [cytosol] | several | - | - | -
t_Spermidine | Spermidine [boundary] <=> Spermidine [cytosol] | several | - | - | -
t_Taurine | Taurine [boundary] <=> Taurine [cytosol] | several | - | - | -
t_Thiamin | Thiamin [boundary] <=> Thiamin [cytosol] | several | - | - | -
t_Thymidine | Thymidine [boundary] <=> Thymidine [cytosol] | several | - | - | -
t_TRHL | TRHL [boundary] <=> TRHL [cytosol] | several | - | - | -
t_Uracil | Uracil [boundary] <=> Uracil [cytosol] | several | - | - | -
t_Uridine | Uridine [boundary] <=> Uridine [cytosol] | several | - | - | -
t_Mn2+ | Mn2+ [boundary] <=> Mn2+ [cytosol] | several | - | - | -
t_Fumarate | Fumarate [boundary] <=> Fumarate [cytosol] | several | - | - | -
t_Adenine | Adenine [boundary] <=> Adenine [cytosol] | several | - | - | -
t_Nicotinamide | Nicotinamide [boundary] <=> Nicotinamide [cytosol] | several | - | - | -
t_4-Hydroxybenzoate | 4-Hydroxybenzoate [boundary] <=> 4-Hydroxybenzoate [cytosol] | several | - | - | -
t_Co2+ | Co2+ [boundary] <=> Co2+ [cytosol] | several | - | - | -
t_D-Glutamate | D-Glutamate [boundary] <=> D-Glutamate [cytosol] | several | - | - | -
t_Chorismate | Chorismate [boundary] <=> Chorismate [cytosol] | several | - | - | -
t_Folate | Folate [boundary] <=> Folate [cytosol] | several | - | - | -
t_Siroheme | Siroheme [boundary] <=> Siroheme [cytosol] | several | - | - | -
t_Menaquinone 7 | Menaquinone 7 [boundary] <=> Menaquinone 7 [cytosol] | several | - | - | -
NADH dehydrogenase (menaquinone-7 & 4 protons) | NADH [cytosol] + 5 H+ [cytosol] + Menaquinone 7 [cytosol] => NAD [cytosol] + mql7 [cytosol] + 4 H+ [extracellularC] | several | 1.6.5.3 | - | -
NADH dehydrogenase (Menaquinone 7 & 2 protons) | NADH [cytosol] + 3 H+ [cytosol] + Menaquinone 7 [cytosol] => NAD [cytosol] + mql7 [cytosol] + 2 H+ [extracellularC] | several | - | - | -
t_2-Demethylmenaquinone 8 | 2-Demethylmenaquinone 8 [boundary] <=> 2-Demethylmenaquinone 8 [cytosol] | several | - | - | -
NADH dehydrogenase (demethylmenaquinone-8 & 3 protons) (periplasm) | NADH [cytosol] + 2-Demethylmenaquinone 8 [cytosol] + H+ [extracellularC] => NAD [cytosol] + 2-Demethylmenaquinol 8 [cytosol] | several | 1.6.5.3 | - | -
NADH dehydrogenase (demethylmenaquinone-8 & 2.8 protons) | NADH [cytosol] + 3.8 H+ [cytosol] + 2-Demethylmenaquinone 8 [cytosol] => NAD [cytosol] + 2-Demethylmenaquinol 8 [cytosol] + 2.8 H+ [extracellularC] | several | 1.6.5.3 | - | -
t_Menaquinone 8 | Menaquinone 8 [boundary] <=> Menaquinone 8 [cytosol] | several | - | - | -
NADH dehydrogenase (menaquinone-8 & 3 protons) (periplasm) | NADH [cytosol] + 4 H+ [cytosol] + Menaquinone 8 [cytosol] => NAD [cytosol] + Menaquinol 8 [cytosol] + 3 H+ [extracellularC] | several | 1.6.5.3 | - | -
NADH dehydrogenase (menaquinone-8 & 2 protons) | NADH [cytosol] + 3 H+ [cytosol] + Menaquinone 8 [cytosol] => NAD [cytosol] + Menaquinol 8 [cytosol] + 2 H+ [extracellularC] | several | 1.6.5.3 | - | -
t_Ubiquinone-8 | Ubiquinone-8 [boundary] <=> Ubiquinone-8 [cytosol] | several | - | - | -
t_2-Oxobutyrate | 2-Oxobutyrate [boundary] <=> 2-Oxobutyrate [cytosol] | several | - | - | -
t_3MOP | 3MOP [boundary] <=> 3MOP [cytosol] | several | - | - | -
t_Glycerol-3-phosphate | Glycerol-3-phosphate [boundary] <=> Glycerol-3-phosphate [cytosol] | several | - | - | -
t_H+ | H+ [boundary] <=> H+ [cytosol] | several | - | - | -
t_indol | indol [boundary] <=> indol [cytosol] | several | - | - | -
t_Nicotinamide ribonucleotide | Nicotinamide ribonucleotide [boundary] <=> Nicotinamide ribonucleotide [cytosol] | several | - | - | -
t_PAN | PAN [boundary] <=> PAN [cytosol] | several | - | - | -
t_Pyridoxal phosphate | Pyridoxal phosphate [boundary] <=> Pyridoxal phosphate [cytosol] | several | - | - | -
t_Zn2+ | Zn2+ [boundary] <=> Zn2+ [cytosol] | several | - | - | -
t_1,2-Diacyl-sn-glycerol dioctadecanoyl | 1,2-Diacyl-sn-glycerol dioctadecanoyl [boundary] <=> 1,2-Diacyl-sn-glycerol dioctadecanoyl [cytosol] | several | - | - | -
t_meso-2,6-Diaminopimelate | meso-2,6-Diaminopimelate [boundary] <=> meso-2,6-Diaminopimelate [cytosol] | several | - | - | -
t_L-Serine | L-Serine [boundary] <=> L-Serine [cytosol] | several | - | - | -
t_D-Fructose | D-Fructose [boundary] <=> D-Fructose [cytosol] | several | - | - | -
t_beta D-Galactose | beta D-Galactose [boundary] <=> beta D-Galactose [cytosol] | several | - | - | -
t_L-Fucose | L-Fucose [boundary] <=> L-Fucose [cytosol] | several | - | - | -
t_Arabinan | Arabinan [boundary] <=> Arabinan [cytosol] | several | - | - | -
t_Starch | Starch [boundary] <=> Starch [cytosol] | several | - | - | -
t_octanoate | octanoate [boundary] <=> octanoate [cytosol] | several | - | - | -
t_Amylose | Amylose [boundary] <=> Amylose [cytosol] | several | - | - | -
t_Isovaleric_acid | Isovaleric acid [boundary] <=> Isovaleric acid [cytosol] | several | - | - | -
t_H2O2 | H2O2 [boundary] <=> H2O2 [cytosol] | several | - | - | -
t_Nitric_oxide | NO [boundary] <=> NO [cytosol] | several | - | - | -
NADH dehydrogenase (ubiquinone-8 & 3 protons) (periplasm) | NADH [cytosol] + 4 H+ [cytosol] + Ubiquinone-8 [cytosol] => NAD [cytosol] + Ubiquinol-8 [cytosol] + 3 H+ [extracellularC] | several | 1.6.5.3 | - | -
NADH:ubiquinone oxidoreductase | QH2 [cytosol] => Q [cytosol] + 2 H+ [extracellularC] | several | 1.6.5.3, 1.6.99.3 | - | -
NADH dehydrogenase (ubiquinone-8 & 4 protons) | NADH [cytosol] + 5 H+ [cytosol] + Ubiquinone-8 [cytosol] => NAD [cytosol] + Ubiquinol-8 [cytosol] + 4 H+ [extracellularC] | several | 1.6.5.3 | - | -
NADH dehydrogenase (methylmenaquinone-7 & 4 protons) | NADH [cytosol] + 5 H+ [cytosol] + methylmenaquinone 7 [cytosol] => NAD [cytosol] + methymenaquinol 7 [cytosol] + 4 H+ [extracellularC] | several | 1.6.5.3 | - | -
NADH dehydrogenase (ubiquinone-8 & 3.5 protons) | NADH [cytosol] + 4.5 H+ [cytosol] + Ubiquinone-8 [cytosol] => NAD [cytosol] + Ubiquinol-8 [cytosol] + 3.5 H+ [extracellularC] | several | 1.6.5.3 | - | -
t_Sulfite | Sulfite [boundary] <=> Sulfite [cytosol] | several | - | - | -